Isoleucine, leucine, valine biosynthesis in Waddlia chondrophila WSU 86-1044

Genome GCF_000092785.1 (Chlamydiota); 4 of 11 orthologous groups present.

- IlvA, Threonine deaminase (COG1171; EC 4.3.1.19): WCW_RS07065 (WP_013182523.1, 307 aa)
- IlvE, Branched-chain amino acid aminotransferase (COG0115; EC 2.6.1.42): WCW_RS01865 (WP_041941465.1, 238 aa)
- AspB, Alanine aminotransferase (COG0436; EC 2.6.1.2): WCW_RS03680 (WP_013181849.1, 397 aa)
- TyrB, Aromatic amino acid transferase (COG1448; EC 2.6.1.57): WCW_RS09860 (WP_013181182.1, 398 aa)
Not found in this genome: IlvB (COG0028), IlvH (COG0440), IlvC (COG0059), IlvD (COG0129), LeuA (COG0119), LeuC (COG0065), LeuD (COG0066)
